Pathway: Nitrotoluene degradation - Chromobacterium vaccinii
KEGG pathway cvc00633
Organism: Chromobacterium vaccinii (Prokaryotes > Bacteria > Betaproteobacteria > Chromobacterium)
Projected from a reference pathway through KEGG orthologs, so not all of it need apply to this organism.
Only part of this genome's gene assignments is listed here.
Class: Metabolism > Xenobiotics biodegradation and metabolism

[Reactions]
  Trinitrotoluene => 4-Hydroxylamino-2,6-dinitrotoluene. Trinitrotoluene + 2 NADPH + 2 H+ <=> 4-Hydroxylamino-2,6-dinitrotoluene + 2 NADP+ + H2O (R08014, EC 1.-.-.-). Catalysed by nitroreductase / dihydropteridine reductase: BKX93_01200; N-ethylmaleimide reductase: BKX93_08255.
  Trinitrotoluene => 4-Hydroxylamino-2,6-dinitrotoluene. Trinitrotoluene + 2 NADH + 2 H+ <=> 4-Hydroxylamino-2,6-dinitrotoluene + 2 NAD+ + H2O (R08017, EC 1.-.-.-). Catalysed by nitroreductase / dihydropteridine reductase: BKX93_01200; N-ethylmaleimide reductase: BKX93_08255.
  Trinitrotoluene => 2-Hydroxylamino-4,6-dinitrotoluene. Trinitrotoluene + 2 NADH + 2 H+ <=> 2-Hydroxylamino-4,6-dinitrotoluene + 2 NAD+ + H2O (R08042, EC 1.-.-.-). Catalysed by nitroreductase / dihydropteridine reductase: BKX93_01200; N-ethylmaleimide reductase: BKX93_08255.
